Organism: Stakelama tenebrarum. Proteins placed by automatic annotation (unreviewed entries).

Sub-pathway: 7,8-dihydroneopterin triphosphate from GTP
Step 1 of 1: GTP cyclohydrolase I (EC 3.5.4.16). Genes: folE (G5C33_15215, A0A6G6Y7V1)
  GTP + H2O = 7,8-dihydroneopterin 3'-triphosphate + formate + H(+) [RHEA:17473]

Pathway: 7,8-dihydroneopterin triphosphate biosynthesis (cofactor biosynthesis) in Stakelama tenebrarum.
